Organism: Olea europaea
Source: MapMan bin assignment (PLAZA 5.0)

Genes assigned to this bin (1):
- Oeu015114.3

MapMan bin: Protein modification > targeting peptide maturation > plastid > stromal processing peptidase (SPP)
Identifier: 18.11.3.5
Parent bin: Protein modification > targeting peptide maturation > plastid
